BGIOSGA040507 targets (part 3 of 6)
Oryza sativa Indica Group, PlantRegMap

Method: promoter scan with the factor's binding motif, no further support

Genes with the motif in their promoter, continued:
BGIOSGA034261, BGIOSGA006529, BGIOSGA016708, BGIOSGA025189, BGIOSGA022987, BGIOSGA013638, BGIOSGA005765, BGIOSGA011086, BGIOSGA001003, BGIOSGA037487, BGIOSGA007689, BGIOSGA012563, BGIOSGA024620, BGIOSGA025747, BGIOSGA024359, BGIOSGA022705, BGIOSGA009041, BGIOSGA026741, BGIOSGA019125, BGIOSGA020901, BGIOSGA010504, BGIOSGA006837, BGIOSGA011915, BGIOSGA004855, BGIOSGA006499,
BGIOSGA003259, BGIOSGA025122, BGIOSGA037832, BGIOSGA014803, BGIOSGA023886, BGIOSGA033220, BGIOSGA037381, BGIOSGA011251, BGIOSGA037115, BGIOSGA013512, BGIOSGA011810, BGIOSGA034115, BGIOSGA034432, BGIOSGA015396, BGIOSGA013300, BGIOSGA029900, BGIOSGA030518, BGIOSGA004889, BGIOSGA028917, BGIOSGA019225, BGIOSGA013239, BGIOSGA022289, BGIOSGA007247, BGIOSGA039748, BGIOSGA029479,
BGIOSGA005003, BGIOSGA011290, BGIOSGA030224, BGIOSGA010568, BGIOSGA004098, BGIOSGA026333, BGIOSGA022926, BGIOSGA010832, BGIOSGA035165, BGIOSGA008884, BGIOSGA003992, BGIOSGA034306, BGIOSGA033662, BGIOSGA011941, BGIOSGA023915, BGIOSGA020501, BGIOSGA022616, BGIOSGA013762, BGIOSGA010181, BGIOSGA003507, BGIOSGA038809, BGIOSGA015991, BGIOSGA022678, BGIOSGA002892, BGIOSGA013265,
BGIOSGA016413, BGIOSGA010322, BGIOSGA038132, BGIOSGA007334, BGIOSGA011075, BGIOSGA026187, BGIOSGA006855, BGIOSGA002523, BGIOSGA016552, BGIOSGA032381, BGIOSGA005399, BGIOSGA004659, BGIOSGA038785, BGIOSGA014164, BGIOSGA005293, BGIOSGA033193, BGIOSGA028295, BGIOSGA004150, BGIOSGA018241, BGIOSGA037362, BGIOSGA007368, BGIOSGA034940, BGIOSGA002831, BGIOSGA031696, BGIOSGA032188,
BGIOSGA032672, BGIOSGA012043, BGIOSGA036335, BGIOSGA009814, BGIOSGA018840, BGIOSGA021415, BGIOSGA030445, BGIOSGA037355, BGIOSGA014842, BGIOSGA000011, BGIOSGA010003, BGIOSGA029261, BGIOSGA006799, BGIOSGA023094, BGIOSGA030658, BGIOSGA029890, BGIOSGA033812, BGIOSGA036978, BGIOSGA034273, BGIOSGA014653, BGIOSGA025052, BGIOSGA022421, BGIOSGA000623, BGIOSGA003690, BGIOSGA029874,
BGIOSGA021858, BGIOSGA015066, BGIOSGA007797, BGIOSGA003981, BGIOSGA002390, BGIOSGA022300, BGIOSGA029628, BGIOSGA011494, BGIOSGA036919, BGIOSGA012483, BGIOSGA023296, BGIOSGA021342, BGIOSGA029793, BGIOSGA028936, BGIOSGA007331, BGIOSGA031726, BGIOSGA015919, BGIOSGA031817, BGIOSGA015841, BGIOSGA009231, BGIOSGA013712, BGIOSGA011170, BGIOSGA032363, BGIOSGA003024, BGIOSGA005891,
BGIOSGA027751, BGIOSGA029545, BGIOSGA001524, BGIOSGA017632, BGIOSGA029083, BGIOSGA003256, BGIOSGA036986, BGIOSGA028279, BGIOSGA008740, BGIOSGA027712, BGIOSGA019606, BGIOSGA011029, BGIOSGA006862, BGIOSGA001060, BGIOSGA012371, BGIOSGA021441, BGIOSGA030868, BGIOSGA007438, BGIOSGA017685, BGIOSGA009393, BGIOSGA013481, BGIOSGA019450, BGIOSGA025025, BGIOSGA024728, BGIOSGA034318,
BGIOSGA013897, BGIOSGA030695, BGIOSGA006138, BGIOSGA008343, BGIOSGA016045, BGIOSGA015008, BGIOSGA020610, BGIOSGA002476, BGIOSGA034192, BGIOSGA025272, BGIOSGA027767, BGIOSGA004035, BGIOSGA036906, BGIOSGA026142, BGIOSGA001287, BGIOSGA028844, BGIOSGA035137, BGIOSGA017835, BGIOSGA024874, BGIOSGA025730, BGIOSGA006509, BGIOSGA005857, BGIOSGA015938, BGIOSGA029855, BGIOSGA020281,
BGIOSGA017783, BGIOSGA028588, BGIOSGA025884, BGIOSGA015086, BGIOSGA020630, BGIOSGA005543, BGIOSGA001072, BGIOSGA037610, BGIOSGA025094, BGIOSGA024121, BGIOSGA007742, BGIOSGA022858, BGIOSGA021189, BGIOSGA033800, BGIOSGA008907, BGIOSGA027647, BGIOSGA008625, BGIOSGA016145, BGIOSGA003782, BGIOSGA012548, BGIOSGA032877, BGIOSGA029777, BGIOSGA013162, BGIOSGA030727, BGIOSGA002277,
BGIOSGA013197, BGIOSGA000992, BGIOSGA015719, BGIOSGA018286, BGIOSGA039451, BGIOSGA022122, BGIOSGA032723, BGIOSGA013807, BGIOSGA010112, BGIOSGA013522, BGIOSGA007373, BGIOSGA033745, BGIOSGA000379, BGIOSGA031568, BGIOSGA028192, BGIOSGA012755, BGIOSGA014136, BGIOSGA008448, BGIOSGA017775, BGIOSGA024954, BGIOSGA028842, BGIOSGA010197, BGIOSGA009177, BGIOSGA005221, BGIOSGA032777,
BGIOSGA006491, BGIOSGA025474, BGIOSGA021857, BGIOSGA018898, BGIOSGA003957, BGIOSGA019022, BGIOSGA002912, BGIOSGA001803, BGIOSGA024652, BGIOSGA009309, BGIOSGA021421, BGIOSGA027262, BGIOSGA015287, BGIOSGA019945, BGIOSGA025671, BGIOSGA028244, BGIOSGA029618, BGIOSGA034308, BGIOSGA030416, BGIOSGA003488, BGIOSGA032938, BGIOSGA037181, BGIOSGA007503, BGIOSGA010099, BGIOSGA021637,
BGIOSGA035515, BGIOSGA036392, BGIOSGA006605, BGIOSGA000819, BGIOSGA031989, BGIOSGA024645, BGIOSGA015776, BGIOSGA006452, BGIOSGA015326, BGIOSGA012742, BGIOSGA022978, BGIOSGA015056, BGIOSGA020552, BGIOSGA001724, BGIOSGA024678, BGIOSGA024226, BGIOSGA031508, BGIOSGA022720, BGIOSGA011628, BGIOSGA029141, BGIOSGA010830, BGIOSGA033610, BGIOSGA004460, BGIOSGA009616, BGIOSGA038389,
BGIOSGA009628, BGIOSGA030902, BGIOSGA010193, BGIOSGA013014, BGIOSGA007951, BGIOSGA021204, BGIOSGA014250, BGIOSGA032856, BGIOSGA038758, BGIOSGA021239, BGIOSGA016682, BGIOSGA031249, BGIOSGA039959, BGIOSGA030559, BGIOSGA017504, BGIOSGA035989, BGIOSGA023611, BGIOSGA004181, BGIOSGA032439, BGIOSGA013204, BGIOSGA011821, BGIOSGA004385, BGIOSGA017542, BGIOSGA020930, BGIOSGA007243,
BGIOSGA034790, BGIOSGA026641, BGIOSGA025659, BGIOSGA034621, BGIOSGA030514, BGIOSGA009222, BGIOSGA012642, BGIOSGA010344, BGIOSGA027225, BGIOSGA028230, BGIOSGA021942, BGIOSGA037949, BGIOSGA014349, BGIOSGA018887, BGIOSGA008735, BGIOSGA003072, BGIOSGA029107, BGIOSGA024354, BGIOSGA001404, BGIOSGA022098, BGIOSGA038650, BGIOSGA020236, BGIOSGA015338, BGIOSGA016416, BGIOSGA007064,
BGIOSGA025160, BGIOSGA023678, BGIOSGA031233, BGIOSGA016748, BGIOSGA036982, BGIOSGA003050, BGIOSGA010529, BGIOSGA011129, BGIOSGA002324, BGIOSGA023063, BGIOSGA002616, BGIOSGA031403, BGIOSGA026111, BGIOSGA023912, BGIOSGA029190, BGIOSGA014028, BGIOSGA027081, BGIOSGA015463, BGIOSGA028498, BGIOSGA034427, BGIOSGA006317, BGIOSGA008891, BGIOSGA037830, BGIOSGA027037, BGIOSGA031572,
BGIOSGA025770, BGIOSGA002202, BGIOSGA009024, BGIOSGA001338, BGIOSGA027401, BGIOSGA036290, BGIOSGA037004, BGIOSGA007004, BGIOSGA019317, BGIOSGA022694, BGIOSGA005311, BGIOSGA023606, BGIOSGA016002, BGIOSGA004204, BGIOSGA029519, BGIOSGA012365, BGIOSGA028541, BGIOSGA007106, BGIOSGA023938, BGIOSGA017190, BGIOSGA010602, BGIOSGA022105, BGIOSGA022628, BGIOSGA021649, BGIOSGA003857,
BGIOSGA020388, BGIOSGA032139, BGIOSGA032132, BGIOSGA028761, BGIOSGA007383, BGIOSGA005195, BGIOSGA012615, BGIOSGA015667, BGIOSGA011546, BGIOSGA004668, BGIOSGA008027, BGIOSGA010574, BGIOSGA004056, BGIOSGA033842, BGIOSGA014325, BGIOSGA023204, BGIOSGA027822, BGIOSGA030154, BGIOSGA007681, BGIOSGA035275, BGIOSGA025526, BGIOSGA035014, BGIOSGA003689, BGIOSGA013316, BGIOSGA002595,
BGIOSGA013551, BGIOSGA028318, BGIOSGA020733, BGIOSGA010916, BGIOSGA031019, BGIOSGA018336, BGIOSGA019271, BGIOSGA030982, BGIOSGA007767, BGIOSGA009482, BGIOSGA028294, BGIOSGA032833, BGIOSGA001011, BGIOSGA023827, BGIOSGA024909, BGIOSGA013256, BGIOSGA028074, BGIOSGA014804, BGIOSGA035395, BGIOSGA023814, BGIOSGA001620, BGIOSGA011270, BGIOSGA017225, BGIOSGA001266, BGIOSGA032901,
BGIOSGA026510, BGIOSGA036250, BGIOSGA003933, BGIOSGA033034, BGIOSGA030607, BGIOSGA024474, BGIOSGA026516, BGIOSGA028954, BGIOSGA037045, BGIOSGA037007, BGIOSGA000194, BGIOSGA020384, BGIOSGA029904, BGIOSGA035025, BGIOSGA004393, BGIOSGA012382, BGIOSGA013579, BGIOSGA036823, BGIOSGA019472, BGIOSGA035363, BGIOSGA015623, BGIOSGA011819, BGIOSGA004294, BGIOSGA002148, BGIOSGA028951,
BGIOSGA009698, BGIOSGA017814, BGIOSGA004638, BGIOSGA025743, BGIOSGA025586, BGIOSGA034837, BGIOSGA022876, BGIOSGA029076, BGIOSGA018436, BGIOSGA017217, BGIOSGA005715, BGIOSGA037108, BGIOSGA007717, BGIOSGA022937, BGIOSGA010741, BGIOSGA035575, BGIOSGA016298, BGIOSGA022697, BGIOSGA015102, BGIOSGA033771, BGIOSGA037226, BGIOSGA012981, BGIOSGA039597, BGIOSGA013095, BGIOSGA033377,
BGIOSGA022836, BGIOSGA005627, BGIOSGA002882, BGIOSGA007185, BGIOSGA033255, BGIOSGA009190, BGIOSGA015662, BGIOSGA020659, BGIOSGA034186, BGIOSGA005612, BGIOSGA005212, BGIOSGA032639, BGIOSGA028340, BGIOSGA019529, BGIOSGA004240, BGIOSGA016752, BGIOSGA014074, BGIOSGA031020, BGIOSGA013610, BGIOSGA030926, BGIOSGA021763, BGIOSGA023258, BGIOSGA037877, BGIOSGA000477, BGIOSGA012913,
BGIOSGA008047, BGIOSGA002623, BGIOSGA002993, BGIOSGA040306, BGIOSGA009655, BGIOSGA010302, BGIOSGA022408, BGIOSGA010749, BGIOSGA019255, BGIOSGA000066, BGIOSGA029150, BGIOSGA016013, BGIOSGA006808, BGIOSGA033774, BGIOSGA013071, BGIOSGA021618, BGIOSGA033152, BGIOSGA019608, BGIOSGA030440, BGIOSGA009861, BGIOSGA006169, BGIOSGA009607, BGIOSGA018917, BGIOSGA034359, BGIOSGA024149,
BGIOSGA036767, BGIOSGA030442, BGIOSGA024484, BGIOSGA026570, BGIOSGA010710, BGIOSGA008377, BGIOSGA037998, BGIOSGA012770, BGIOSGA035813, BGIOSGA001278, BGIOSGA003349, BGIOSGA004895, BGIOSGA013973, BGIOSGA012549, BGIOSGA020181, BGIOSGA027967, BGIOSGA005933, BGIOSGA012832, BGIOSGA004573, BGIOSGA028909, BGIOSGA012752, BGIOSGA000910, BGIOSGA013422, BGIOSGA020284, BGIOSGA023694,
BGIOSGA003637, BGIOSGA003752, BGIOSGA032540, BGIOSGA007203, BGIOSGA024526, BGIOSGA002270, BGIOSGA034319, BGIOSGA000997, BGIOSGA036512, BGIOSGA008077, BGIOSGA027985, BGIOSGA010290, BGIOSGA019565, BGIOSGA027905, BGIOSGA011083, BGIOSGA018242, BGIOSGA019574, BGIOSGA031253, BGIOSGA002946, BGIOSGA000914, BGIOSGA013837, BGIOSGA026581, BGIOSGA022050, BGIOSGA034483, BGIOSGA002241,
BGIOSGA017733, BGIOSGA012977, BGIOSGA007696, BGIOSGA034108, BGIOSGA034146, BGIOSGA033302, BGIOSGA017558, BGIOSGA001317, BGIOSGA018063, BGIOSGA014389, BGIOSGA027572, BGIOSGA011210, BGIOSGA021852, BGIOSGA016884, BGIOSGA026484, BGIOSGA029111, BGIOSGA008743, BGIOSGA022013, BGIOSGA005287, BGIOSGA002136, BGIOSGA014749, BGIOSGA025520, BGIOSGA003091, BGIOSGA028790, BGIOSGA008269,
BGIOSGA019668, BGIOSGA006171, BGIOSGA006251, BGIOSGA013524, BGIOSGA020853, BGIOSGA032409, BGIOSGA016287, BGIOSGA009163, BGIOSGA014167, BGIOSGA013344, BGIOSGA003366, BGIOSGA030351, BGIOSGA006335, BGIOSGA004780, BGIOSGA000285, BGIOSGA025650, BGIOSGA014370, BGIOSGA013077, BGIOSGA009486, BGIOSGA035681, BGIOSGA013774, BGIOSGA007418, BGIOSGA010760, BGIOSGA028474, BGIOSGA033856,
BGIOSGA029682, BGIOSGA007553, BGIOSGA021198, BGIOSGA013153, BGIOSGA009229, BGIOSGA033885, BGIOSGA010686, BGIOSGA036704, BGIOSGA032787, BGIOSGA029023, BGIOSGA024535, BGIOSGA031208, BGIOSGA025334, BGIOSGA003487, BGIOSGA001866, BGIOSGA018799, BGIOSGA021873, BGIOSGA018973, BGIOSGA035889, BGIOSGA009014, BGIOSGA000600, BGIOSGA003998, BGIOSGA031226, BGIOSGA035425, BGIOSGA025517,
BGIOSGA037145, BGIOSGA036007, BGIOSGA001998, BGIOSGA031706, BGIOSGA011633, BGIOSGA033085, BGIOSGA001264, BGIOSGA003831, BGIOSGA020121, BGIOSGA008595, BGIOSGA015188, BGIOSGA027632, BGIOSGA034670, BGIOSGA006408, BGIOSGA026644, BGIOSGA040372, BGIOSGA037469, BGIOSGA026481, BGIOSGA030450, BGIOSGA022523, BGIOSGA021684, BGIOSGA036029, BGIOSGA037722, BGIOSGA002928, BGIOSGA033788,
BGIOSGA000396, BGIOSGA025231, BGIOSGA028456, BGIOSGA023107, BGIOSGA032625, BGIOSGA015766, BGIOSGA014904, BGIOSGA009147, BGIOSGA013353, BGIOSGA020939, BGIOSGA035739, BGIOSGA021849, BGIOSGA017364, BGIOSGA001476, BGIOSGA033248, BGIOSGA015123, BGIOSGA033581, BGIOSGA013301, BGIOSGA037294, BGIOSGA028670, BGIOSGA035860, BGIOSGA005440, BGIOSGA032967, BGIOSGA021556, BGIOSGA033201,
BGIOSGA034015, BGIOSGA035637, BGIOSGA019686, BGIOSGA013479, BGIOSGA004534, BGIOSGA038113, BGIOSGA033301, BGIOSGA000811, BGIOSGA028861, BGIOSGA016973, BGIOSGA017673, BGIOSGA028932, BGIOSGA006441, BGIOSGA014129, BGIOSGA023416, BGIOSGA040459, BGIOSGA012906, BGIOSGA038217, BGIOSGA008857, BGIOSGA006180, BGIOSGA017806, BGIOSGA029328, BGIOSGA014743, BGIOSGA029709, BGIOSGA010990,
BGIOSGA024859, BGIOSGA013678, BGIOSGA017113, BGIOSGA004344, BGIOSGA008431, BGIOSGA028326, BGIOSGA013757, BGIOSGA009838, BGIOSGA024376, BGIOSGA025669, BGIOSGA017808, BGIOSGA035745, BGIOSGA002073, BGIOSGA016281, BGIOSGA003161, BGIOSGA015666, BGIOSGA033911, BGIOSGA012377, BGIOSGA003109, BGIOSGA003821, BGIOSGA026739, BGIOSGA021428, BGIOSGA026166, BGIOSGA025023, BGIOSGA004293,
BGIOSGA033616, BGIOSGA031546, BGIOSGA014778, BGIOSGA022354, BGIOSGA037468, BGIOSGA004530, BGIOSGA004890, BGIOSGA015212, BGIOSGA004888, BGIOSGA027366, BGIOSGA023331, BGIOSGA037200, BGIOSGA007546, BGIOSGA036096, BGIOSGA037195, BGIOSGA016570, BGIOSGA022619, BGIOSGA034503, BGIOSGA006640, BGIOSGA015722, BGIOSGA028076, BGIOSGA011662, BGIOSGA004214, BGIOSGA027190, BGIOSGA017624,
BGIOSGA036361, BGIOSGA025198, BGIOSGA011827, BGIOSGA012067, BGIOSGA004050, BGIOSGA025485, BGIOSGA009158, BGIOSGA023984, BGIOSGA002847, BGIOSGA016638, BGIOSGA034199, BGIOSGA016812, BGIOSGA033648, BGIOSGA002709, BGIOSGA037856, BGIOSGA015998, BGIOSGA018237, BGIOSGA017590, BGIOSGA027988, BGIOSGA015957, BGIOSGA023197, BGIOSGA019724, BGIOSGA027407, BGIOSGA022845, BGIOSGA021914,
BGIOSGA026366, BGIOSGA022971, BGIOSGA012375, BGIOSGA025952, BGIOSGA012079, BGIOSGA036660, BGIOSGA018972, BGIOSGA015696, BGIOSGA014784, BGIOSGA024781, BGIOSGA038554, BGIOSGA012011, BGIOSGA037109, BGIOSGA034167, BGIOSGA018244, BGIOSGA033669, BGIOSGA031095, BGIOSGA027398, BGIOSGA019851, BGIOSGA022951, BGIOSGA001627, BGIOSGA001685, BGIOSGA027411, BGIOSGA020990, BGIOSGA022151,
BGIOSGA006415, BGIOSGA010920, BGIOSGA004675, BGIOSGA009126, BGIOSGA002208, BGIOSGA013128, BGIOSGA012000, BGIOSGA018107, BGIOSGA002684, BGIOSGA011766, BGIOSGA016435, BGIOSGA011022, BGIOSGA018489, BGIOSGA008557, BGIOSGA018698, BGIOSGA027095, BGIOSGA012411, BGIOSGA028277, BGIOSGA023932, BGIOSGA026899, BGIOSGA022129, BGIOSGA033809, BGIOSGA033331, BGIOSGA037177, BGIOSGA037601,
BGIOSGA031944, BGIOSGA036922, BGIOSGA027199, BGIOSGA040676, BGIOSGA001257, BGIOSGA007060, BGIOSGA030892, BGIOSGA037414, BGIOSGA016592, BGIOSGA022572, BGIOSGA016597, BGIOSGA007485, BGIOSGA032959, BGIOSGA029021, BGIOSGA030232, BGIOSGA001519, BGIOSGA032000, BGIOSGA028161, BGIOSGA020442, BGIOSGA026858, BGIOSGA022796, BGIOSGA002612, BGIOSGA025648, BGIOSGA011693, BGIOSGA031316,
BGIOSGA001791, BGIOSGA009769, BGIOSGA026911, BGIOSGA031340, BGIOSGA031556, BGIOSGA014487, BGIOSGA030604, BGIOSGA022389, BGIOSGA028232, BGIOSGA003159, BGIOSGA037465, BGIOSGA035149, BGIOSGA022634, BGIOSGA025513, BGIOSGA030211, BGIOSGA029147, BGIOSGA001901, BGIOSGA006553, BGIOSGA020421, BGIOSGA033907, BGIOSGA003307, BGIOSGA025460, BGIOSGA006432, BGIOSGA032035, BGIOSGA040280,
BGIOSGA008552, BGIOSGA018714, BGIOSGA037616, BGIOSGA008692, BGIOSGA032786, BGIOSGA020571, BGIOSGA013049, BGIOSGA000905, BGIOSGA030073, BGIOSGA017371, BGIOSGA003911, BGIOSGA031622, BGIOSGA023213, BGIOSGA016401, BGIOSGA011159, BGIOSGA026788, BGIOSGA020144, BGIOSGA033710, BGIOSGA019010, BGIOSGA013291, BGIOSGA027788, BGIOSGA036589, BGIOSGA012086, BGIOSGA029188, BGIOSGA028298,
BGIOSGA034888, BGIOSGA002502, BGIOSGA000522, BGIOSGA020957, BGIOSGA024282, BGIOSGA020768, BGIOSGA030930, BGIOSGA028214, BGIOSGA035406, BGIOSGA006822, BGIOSGA002546, BGIOSGA022846, BGIOSGA021513, BGIOSGA019068, BGIOSGA030086, BGIOSGA002777, BGIOSGA027986, BGIOSGA016210, BGIOSGA016707, BGIOSGA026733, BGIOSGA023660, BGIOSGA014094, BGIOSGA022576, BGIOSGA027894, BGIOSGA023716,
BGIOSGA023224, BGIOSGA009205, BGIOSGA028096, BGIOSGA032542, BGIOSGA032252, BGIOSGA032205, BGIOSGA029045, BGIOSGA020432, BGIOSGA028867, BGIOSGA005728, BGIOSGA015677, BGIOSGA032104, BGIOSGA030323, BGIOSGA006461, BGIOSGA013117, BGIOSGA028986, BGIOSGA016740, BGIOSGA012069, BGIOSGA023597, BGIOSGA027274, BGIOSGA005477, BGIOSGA040637, BGIOSGA022154, BGIOSGA026765, BGIOSGA025813,
BGIOSGA032047, BGIOSGA011879, BGIOSGA034997, BGIOSGA017527, BGIOSGA006478, BGIOSGA011497, BGIOSGA019243, BGIOSGA030352, BGIOSGA036587, BGIOSGA034125, BGIOSGA013350, BGIOSGA036548, BGIOSGA021325, BGIOSGA022945, BGIOSGA002316, BGIOSGA022262, BGIOSGA032987, BGIOSGA000250, BGIOSGA002345, BGIOSGA009777, BGIOSGA013941, BGIOSGA026202, BGIOSGA037525, BGIOSGA030056, BGIOSGA030681,
BGIOSGA036881, BGIOSGA000413, BGIOSGA014159, BGIOSGA007070, BGIOSGA015302, BGIOSGA004742, BGIOSGA036503, BGIOSGA036166, BGIOSGA031786, BGIOSGA037573, BGIOSGA017645, BGIOSGA034736, BGIOSGA003833, BGIOSGA036342, BGIOSGA015369, BGIOSGA015192, BGIOSGA036727, BGIOSGA037398, BGIOSGA000700, BGIOSGA000219, BGIOSGA014527, BGIOSGA022159, BGIOSGA027824, BGIOSGA033791, BGIOSGA018767,
BGIOSGA024977, BGIOSGA031623, BGIOSGA002264, BGIOSGA013766, BGIOSGA017221, BGIOSGA018331, BGIOSGA026145, BGIOSGA028531, BGIOSGA025010, BGIOSGA011652, BGIOSGA022743, BGIOSGA033318, BGIOSGA022161, BGIOSGA023445, BGIOSGA022992, BGIOSGA015405, BGIOSGA027928, BGIOSGA006252, BGIOSGA030775, BGIOSGA000205, BGIOSGA003925, BGIOSGA035881, BGIOSGA039814, BGIOSGA023838, BGIOSGA030147,
BGIOSGA001210, BGIOSGA005705, BGIOSGA003205, BGIOSGA023692, BGIOSGA007232, BGIOSGA020512, BGIOSGA036201, BGIOSGA022366, BGIOSGA005717, BGIOSGA011379, BGIOSGA022430, BGIOSGA034080, BGIOSGA009658, BGIOSGA004430, BGIOSGA006451, BGIOSGA032580, BGIOSGA005664, BGIOSGA031980, BGIOSGA004976, BGIOSGA026661, BGIOSGA033502, BGIOSGA009897, BGIOSGA034605, BGIOSGA017335, BGIOSGA017876,
BGIOSGA013357, BGIOSGA039693, BGIOSGA014355, BGIOSGA005149, BGIOSGA031032, BGIOSGA009386, BGIOSGA008861, BGIOSGA006753, BGIOSGA028057, BGIOSGA028375, BGIOSGA036649, BGIOSGA017295, BGIOSGA007109, BGIOSGA003700, BGIOSGA008547, BGIOSGA036797, BGIOSGA028902, BGIOSGA032763, BGIOSGA030688, BGIOSGA017515, BGIOSGA015684, BGIOSGA035755, BGIOSGA002990, BGIOSGA033522, BGIOSGA013903,
BGIOSGA035830, BGIOSGA012922, BGIOSGA001355, BGIOSGA011327, BGIOSGA034081, BGIOSGA040474, BGIOSGA011175, BGIOSGA023033, BGIOSGA022479, BGIOSGA024989, BGIOSGA023202, BGIOSGA021735, BGIOSGA027612, BGIOSGA016529, BGIOSGA036923, BGIOSGA034672, BGIOSGA018278, BGIOSGA038001, BGIOSGA003658, BGIOSGA000092, BGIOSGA029750, BGIOSGA025536, BGIOSGA012591, BGIOSGA005922, BGIOSGA015169,
BGIOSGA016804, BGIOSGA036991, BGIOSGA027375, BGIOSGA019985, BGIOSGA000221, BGIOSGA002789, BGIOSGA002867, BGIOSGA021262, BGIOSGA014750, BGIOSGA022741, BGIOSGA004049, BGIOSGA026892, BGIOSGA007096, BGIOSGA014091, BGIOSGA027350, BGIOSGA031465, BGIOSGA000315, BGIOSGA033712, BGIOSGA039503, BGIOSGA000080, BGIOSGA000978, BGIOSGA005500, BGIOSGA028094, BGIOSGA025011, BGIOSGA029776,
BGIOSGA028848, BGIOSGA030542, BGIOSGA014413, BGIOSGA003270, BGIOSGA011309, BGIOSGA037634, BGIOSGA036313, BGIOSGA015631, BGIOSGA012082, BGIOSGA026122, BGIOSGA034316, BGIOSGA010089, BGIOSGA017569, BGIOSGA029852, BGIOSGA017851, BGIOSGA010236, BGIOSGA006917, BGIOSGA022816, BGIOSGA012131, BGIOSGA006481, BGIOSGA016099, BGIOSGA033444, BGIOSGA035976, BGIOSGA038488, BGIOSGA007275,
BGIOSGA025361, BGIOSGA010127, BGIOSGA040419, BGIOSGA031815, BGIOSGA033952, BGIOSGA030363, BGIOSGA018463, BGIOSGA037869, BGIOSGA007136, BGIOSGA033683, BGIOSGA020023, BGIOSGA031102, BGIOSGA030051, BGIOSGA037680, BGIOSGA014004, BGIOSGA032007, BGIOSGA000374, BGIOSGA006088, BGIOSGA019857, BGIOSGA010186, BGIOSGA033222, BGIOSGA036123, BGIOSGA009837, BGIOSGA002905, BGIOSGA011649,
BGIOSGA033862, BGIOSGA024702, BGIOSGA018011, BGIOSGA021202, BGIOSGA016257, BGIOSGA018771, BGIOSGA002322, BGIOSGA031688, BGIOSGA013726, BGIOSGA034583, BGIOSGA011933, BGIOSGA003021, BGIOSGA035919, BGIOSGA030316, BGIOSGA033831, BGIOSGA025690, BGIOSGA008210, BGIOSGA015582, BGIOSGA008381, BGIOSGA034129, BGIOSGA001070, BGIOSGA019579, BGIOSGA025640, BGIOSGA035084, BGIOSGA020510,
BGIOSGA000277, BGIOSGA003358, BGIOSGA027738, BGIOSGA009680, BGIOSGA034609, BGIOSGA018469, BGIOSGA000589, BGIOSGA032886, BGIOSGA022649, BGIOSGA002048, BGIOSGA004560, BGIOSGA030498, BGIOSGA035197, BGIOSGA031257, BGIOSGA022482, BGIOSGA021751, BGIOSGA021309, BGIOSGA004650, BGIOSGA035106, BGIOSGA031843, BGIOSGA026561, BGIOSGA034477, BGIOSGA002898, BGIOSGA027474, BGIOSGA001919,
BGIOSGA028320, BGIOSGA009001, BGIOSGA009778, BGIOSGA010806, BGIOSGA015842, BGIOSGA017850, BGIOSGA029097, BGIOSGA030628, BGIOSGA034189, BGIOSGA023519, BGIOSGA013178, BGIOSGA020469, BGIOSGA030064, BGIOSGA028427, BGIOSGA028929, BGIOSGA034180, BGIOSGA034898, BGIOSGA018039, BGIOSGA019038, BGIOSGA027817, BGIOSGA008417, BGIOSGA006617, BGIOSGA003851, BGIOSGA018897, BGIOSGA023652,
BGIOSGA028799, BGIOSGA014670, BGIOSGA011323, BGIOSGA023443, BGIOSGA037600, BGIOSGA017114, BGIOSGA024259, BGIOSGA014284, BGIOSGA004578, BGIOSGA036114, BGIOSGA001549, BGIOSGA003763, BGIOSGA001046, BGIOSGA034519, BGIOSGA015030, BGIOSGA025204, BGIOSGA016243, BGIOSGA015481, BGIOSGA027016, BGIOSGA005465, BGIOSGA019889, BGIOSGA034749, BGIOSGA015705, BGIOSGA006119, BGIOSGA018778,
BGIOSGA002503, BGIOSGA010096, BGIOSGA017378, BGIOSGA009672, BGIOSGA025370, BGIOSGA006696, BGIOSGA002924, BGIOSGA033079, BGIOSGA035204, BGIOSGA018167, BGIOSGA030356, BGIOSGA036804, BGIOSGA029677, BGIOSGA021223, BGIOSGA033930, BGIOSGA003613, BGIOSGA009094, BGIOSGA031232, BGIOSGA024726, BGIOSGA038168, BGIOSGA032954, BGIOSGA005900, BGIOSGA030905, BGIOSGA027094, BGIOSGA007640,
BGIOSGA030886, BGIOSGA006389, BGIOSGA019098, BGIOSGA018101, BGIOSGA027415, BGIOSGA034032, BGIOSGA035498, BGIOSGA010891, BGIOSGA027976, BGIOSGA021458, BGIOSGA036578, BGIOSGA034989, BGIOSGA028583, BGIOSGA007787, BGIOSGA000246, BGIOSGA034640, BGIOSGA030404, BGIOSGA004860, BGIOSGA021179, BGIOSGA030699, BGIOSGA000578, BGIOSGA004716, BGIOSGA001280, BGIOSGA025618, BGIOSGA031029,
BGIOSGA023122, BGIOSGA006919, BGIOSGA012952, BGIOSGA023008, BGIOSGA023544, BGIOSGA016709, BGIOSGA011345, BGIOSGA035606, BGIOSGA010650, BGIOSGA006017, BGIOSGA029262, BGIOSGA011414, BGIOSGA017702, BGIOSGA021800, BGIOSGA015358, BGIOSGA023163, BGIOSGA005950, BGIOSGA015164, BGIOSGA011445, BGIOSGA027424, BGIOSGA037954, BGIOSGA009745, BGIOSGA040587, BGIOSGA015333, BGIOSGA029596,
BGIOSGA008727, BGIOSGA002615, BGIOSGA028601, BGIOSGA002587, BGIOSGA030985, BGIOSGA020848, BGIOSGA008612, BGIOSGA028459, BGIOSGA026792, BGIOSGA013554, BGIOSGA037862, BGIOSGA018657, BGIOSGA004973, BGIOSGA024086, BGIOSGA017319, BGIOSGA027765, BGIOSGA011412, BGIOSGA021724, BGIOSGA005426, BGIOSGA010064, BGIOSGA029318, BGIOSGA017051, BGIOSGA003067, BGIOSGA007680, BGIOSGA003086,
BGIOSGA004458, BGIOSGA010701, BGIOSGA030847, BGIOSGA004211, BGIOSGA039927, BGIOSGA012246, BGIOSGA036760, BGIOSGA031930, BGIOSGA032902, BGIOSGA015741, BGIOSGA029814, BGIOSGA012447, BGIOSGA025944, BGIOSGA008277, BGIOSGA018674, BGIOSGA032914, BGIOSGA024364, BGIOSGA006369, BGIOSGA010169, BGIOSGA006599, BGIOSGA034130, BGIOSGA017090, BGIOSGA028915, BGIOSGA029002, BGIOSGA025768,
BGIOSGA002768, BGIOSGA024586, BGIOSGA020741, BGIOSGA008523, BGIOSGA027937, BGIOSGA007799, BGIOSGA014316, BGIOSGA038266, BGIOSGA008191, BGIOSGA014298, BGIOSGA030662, BGIOSGA006338, BGIOSGA015133, BGIOSGA032344, BGIOSGA013510, BGIOSGA013794, BGIOSGA017824, BGIOSGA008174, BGIOSGA030880, BGIOSGA002263, BGIOSGA031281, BGIOSGA018769, BGIOSGA000212, BGIOSGA008151, BGIOSGA010588,
BGIOSGA001294, BGIOSGA006139, BGIOSGA003009, BGIOSGA023668, BGIOSGA035806, BGIOSGA015777, BGIOSGA025336, BGIOSGA031514, BGIOSGA002630, BGIOSGA018215, BGIOSGA010926, BGIOSGA022125, BGIOSGA015724, BGIOSGA008937, BGIOSGA018321, BGIOSGA009900, BGIOSGA035037, BGIOSGA031852, BGIOSGA030893, BGIOSGA024774, BGIOSGA028866, BGIOSGA010281, BGIOSGA011253, BGIOSGA030193, BGIOSGA016270,
BGIOSGA007274, BGIOSGA027143, BGIOSGA004719, BGIOSGA034419, BGIOSGA031995, BGIOSGA006376, BGIOSGA023391, BGIOSGA005177, BGIOSGA013288, BGIOSGA017605, BGIOSGA000497, BGIOSGA007538, BGIOSGA004681, BGIOSGA020643, BGIOSGA021738, BGIOSGA040026, BGIOSGA018810, BGIOSGA031997, BGIOSGA006633, BGIOSGA007313, BGIOSGA014562, BGIOSGA029171, BGIOSGA028720, BGIOSGA025091, BGIOSGA031264,
BGIOSGA018428, BGIOSGA037338, BGIOSGA017258, BGIOSGA020114, BGIOSGA016763, BGIOSGA008522, BGIOSGA033836, BGIOSGA002618, BGIOSGA012355, BGIOSGA008991, BGIOSGA029687, BGIOSGA025676, BGIOSGA033962, BGIOSGA024957, BGIOSGA022521, BGIOSGA018369, BGIOSGA029517, BGIOSGA031325, BGIOSGA009690, BGIOSGA032905, BGIOSGA007514, BGIOSGA020016, BGIOSGA016266, BGIOSGA001079, BGIOSGA022498,
BGIOSGA018030, BGIOSGA013408, BGIOSGA017648, BGIOSGA015915, BGIOSGA011664, BGIOSGA032601, BGIOSGA022772, BGIOSGA008953, BGIOSGA001474, BGIOSGA029686, BGIOSGA031053, BGIOSGA009373, BGIOSGA010471, BGIOSGA030543, BGIOSGA026857, BGIOSGA037048, BGIOSGA000113, BGIOSGA010142, BGIOSGA003459, BGIOSGA027046, BGIOSGA020107, BGIOSGA030851, BGIOSGA033417, BGIOSGA033484, BGIOSGA020773,
BGIOSGA025480, BGIOSGA030511, BGIOSGA025223, BGIOSGA010893, BGIOSGA036867, BGIOSGA004143, BGIOSGA017815, BGIOSGA021581, BGIOSGA001323, BGIOSGA003638, BGIOSGA009661, BGIOSGA034269, BGIOSGA004805, BGIOSGA025366, BGIOSGA036523, BGIOSGA037979, BGIOSGA024483, BGIOSGA023969, BGIOSGA016528, BGIOSGA022112, BGIOSGA016384, BGIOSGA006260, BGIOSGA026396, BGIOSGA032960, BGIOSGA012378,
BGIOSGA001644, BGIOSGA022824, BGIOSGA036511, BGIOSGA013521, BGIOSGA004697, BGIOSGA012237, BGIOSGA027639, BGIOSGA032816, BGIOSGA028592, BGIOSGA036333, BGIOSGA034018, BGIOSGA015711, BGIOSGA032515, BGIOSGA009396, BGIOSGA027075, BGIOSGA014131, BGIOSGA015818, BGIOSGA006052, BGIOSGA008438, BGIOSGA036218, BGIOSGA031046, BGIOSGA013993, BGIOSGA035266, BGIOSGA031217, BGIOSGA037631,
BGIOSGA033206, BGIOSGA008698, BGIOSGA000564, BGIOSGA014783, BGIOSGA020534, BGIOSGA002575, BGIOSGA029695, BGIOSGA019111, BGIOSGA013269, BGIOSGA015576, BGIOSGA007545, BGIOSGA017634, BGIOSGA007390, BGIOSGA020910, BGIOSGA012757, BGIOSGA002398, BGIOSGA033343, BGIOSGA003482, BGIOSGA017836, BGIOSGA002726, BGIOSGA022240, BGIOSGA031172, BGIOSGA015689, BGIOSGA004774, BGIOSGA035654,
BGIOSGA036815, BGIOSGA025990, BGIOSGA030537, BGIOSGA021242, BGIOSGA035782, BGIOSGA032875, BGIOSGA016364, BGIOSGA004663, BGIOSGA005428, BGIOSGA024208, BGIOSGA015786, BGIOSGA004670, BGIOSGA021315, BGIOSGA028492, BGIOSGA034354, BGIOSGA023902, BGIOSGA015058, BGIOSGA018783, BGIOSGA036672, BGIOSGA037476, BGIOSGA000012, BGIOSGA000087, BGIOSGA014356, BGIOSGA021634, BGIOSGA007386,
BGIOSGA011846, BGIOSGA007899, BGIOSGA021543, BGIOSGA033263, BGIOSGA014665, BGIOSGA023874, BGIOSGA026836, BGIOSGA002200, BGIOSGA019114, BGIOSGA019546, BGIOSGA008156, BGIOSGA002660, BGIOSGA025102, BGIOSGA027263, BGIOSGA023815, BGIOSGA009752, BGIOSGA026844, BGIOSGA005654, BGIOSGA033092, BGIOSGA032206, BGIOSGA023074, BGIOSGA027362, BGIOSGA016168, BGIOSGA027553, BGIOSGA020791,
BGIOSGA024898, BGIOSGA029212, BGIOSGA032420, BGIOSGA016759, BGIOSGA018490, BGIOSGA025181, BGIOSGA033574, BGIOSGA026677, BGIOSGA015649, BGIOSGA038503, BGIOSGA013487, BGIOSGA005539, BGIOSGA000363, BGIOSGA015620, BGIOSGA026255, BGIOSGA014485, BGIOSGA029986, BGIOSGA023646, BGIOSGA006364, BGIOSGA036808, BGIOSGA014045, BGIOSGA006936, BGIOSGA030265, BGIOSGA005923, BGIOSGA022247,
BGIOSGA005758, BGIOSGA003518, BGIOSGA013041, BGIOSGA024665, BGIOSGA033987, BGIOSGA010727, BGIOSGA029649, BGIOSGA029753, BGIOSGA026200, BGIOSGA032288, BGIOSGA010907, BGIOSGA031113, BGIOSGA039281, BGIOSGA010313, BGIOSGA007114, BGIOSGA033159, BGIOSGA028606, BGIOSGA022102, BGIOSGA021502, BGIOSGA010011, BGIOSGA034228, BGIOSGA026468, BGIOSGA037880, BGIOSGA029655, BGIOSGA037588,
BGIOSGA028996, BGIOSGA018288, BGIOSGA015274, BGIOSGA006881, BGIOSGA021006, BGIOSGA027240, BGIOSGA027374, BGIOSGA027468, BGIOSGA026607, BGIOSGA001853, BGIOSGA007852, BGIOSGA005323, BGIOSGA023432, BGIOSGA034034, BGIOSGA030285, BGIOSGA007783, BGIOSGA020873, BGIOSGA000436, BGIOSGA028457, BGIOSGA032945, BGIOSGA038106, BGIOSGA030039, BGIOSGA025414, BGIOSGA037072, BGIOSGA021366,
BGIOSGA021531, BGIOSGA000571, BGIOSGA007356, BGIOSGA024793, BGIOSGA008165, BGIOSGA021255, BGIOSGA008146, BGIOSGA019641, BGIOSGA021211, BGIOSGA019229, BGIOSGA030426, BGIOSGA009136, BGIOSGA003265, BGIOSGA002116, BGIOSGA007017, BGIOSGA009462, BGIOSGA037587, BGIOSGA011965, BGIOSGA018640, BGIOSGA021058, BGIOSGA031450, BGIOSGA014530, BGIOSGA007751, BGIOSGA003128, BGIOSGA014196,
BGIOSGA037030, BGIOSGA001424, BGIOSGA008839, BGIOSGA028674, BGIOSGA037325, BGIOSGA037060, BGIOSGA037083, BGIOSGA036066, BGIOSGA011914, BGIOSGA011260, BGIOSGA005275, BGIOSGA031919, BGIOSGA024867, BGIOSGA024062, BGIOSGA013636, BGIOSGA009886, BGIOSGA036665, BGIOSGA037697, BGIOSGA017228, BGIOSGA034988, BGIOSGA011596, BGIOSGA036447, BGIOSGA016275, BGIOSGA009446, BGIOSGA022487,
BGIOSGA002668, BGIOSGA015983, BGIOSGA015176, BGIOSGA022364, BGIOSGA024866, BGIOSGA006963, BGIOSGA037351, BGIOSGA018074, BGIOSGA033229, BGIOSGA023846, BGIOSGA012565, BGIOSGA035140, BGIOSGA015265, BGIOSGA009323, BGIOSGA012669, BGIOSGA018029, BGIOSGA006442, BGIOSGA011606, BGIOSGA007785, BGIOSGA023228, BGIOSGA007278, BGIOSGA019722, BGIOSGA002103, BGIOSGA023319, BGIOSGA002235,
BGIOSGA024897, BGIOSGA039560, BGIOSGA035603, BGIOSGA012410, BGIOSGA028079, BGIOSGA021988, BGIOSGA022271, BGIOSGA029043, BGIOSGA038067, BGIOSGA024285, BGIOSGA027219, BGIOSGA020838, BGIOSGA010545, BGIOSGA013452, BGIOSGA000001, BGIOSGA000792, BGIOSGA035991, BGIOSGA037335, BGIOSGA003106, BGIOSGA019248, BGIOSGA039200, BGIOSGA030615, BGIOSGA035497, BGIOSGA023435, BGIOSGA019932,
BGIOSGA012016, BGIOSGA029403, BGIOSGA018593, BGIOSGA024414, BGIOSGA031532, BGIOSGA027973, BGIOSGA013303, BGIOSGA010257, BGIOSGA040013, BGIOSGA034073, BGIOSGA001034, BGIOSGA006737, BGIOSGA033609, BGIOSGA024592, BGIOSGA017208, BGIOSGA009618, BGIOSGA005944, BGIOSGA011528, BGIOSGA015054, BGIOSGA021046, BGIOSGA009281, BGIOSGA005749, BGIOSGA010123, BGIOSGA029558, BGIOSGA006100
